UMP biosynthesis via de novo pathway in Agromyces bracchium

Class: Pyrimidine metabolism. Proteins placed by automatic annotation (unreviewed entries).

Sub-pathway: (S)-dihydroorotate from bicarbonate
Step 1 of 3: carbamoyl-phosphate synthase (glutamine-hydrolyzing) (EC 6.3.5.5); glutaminase (EC 3.5.1.2). Genes: carA (GJ743_11825, A0A6I3M7W5)
  hydrogencarbonate + L-glutamine + 2 ATP + H2O = carbamoyl phosphate + L-glutamate + 2 ADP + phosphate + 2 H(+) [RHEA:18633]
  L-glutamine + H2O = L-glutamate + NH4(+) [RHEA:15889]
Step 1 of 3: carbamoyl-phosphate synthase (glutamine-hydrolyzing) (EC 6.3.5.5); carbamoyl-phosphate synthase (ammonia) (EC 6.3.4.16). Genes: carB (GJ743_11820, A0A6I3M3B9)
  hydrogencarbonate + L-glutamine + 2 ATP + H2O = carbamoyl phosphate + L-glutamate + 2 ADP + phosphate + 2 H(+) [RHEA:18633]
  hydrogencarbonate + NH4(+) + 2 ATP = carbamoyl phosphate + 2 ADP + phosphate + 2 H(+) [RHEA:18029]
Step 2 of 3: aspartate carbamoyltransferase (EC 2.1.3.2). Genes: pyrB (GJ743_11840, A0A6I3M6V0)
  carbamoyl phosphate + L-aspartate = N-carbamoyl-L-aspartate + phosphate + H(+) [RHEA:20013]
Step 3 of 3: dihydroorotase (EC 3.5.2.3). Genes: pyrC (GJ743_11835, A0A6I3MFK7)
  (S)-dihydroorotate + H2O = N-carbamoyl-L-aspartate + H(+) [RHEA:24296]

Sub-pathway: orotate from (S)-dihydroorotate (quinone route)
Step 1 of 1: dihydroorotate dehydrogenase (quinone) (EC 1.3.5.2). Genes: pyrD (GJ743_07930, A0A6I3M4P6)
  (S)-dihydroorotate + a quinone = orotate + a quinol [RHEA:30187]

Sub-pathway: UMP from orotate
Step 1 of 2: orotate phosphoribosyltransferase (EC 2.4.2.10). Genes: pyrE (GJ743_06885, A0A6I3MCC9)
  orotidine 5'-phosphate + diphosphate = orotate + 5-phospho-alpha-D-ribose 1-diphosphate [RHEA:10380]
Step 2 of 2: orotidine-5'-phosphate decarboxylase (EC 4.1.1.23). Genes: pyrF (GJ743_11815, A0A6I3M6F3)
  orotidine 5'-phosphate + H(+) = UMP + CO2 [RHEA:11596]
